# Propanoate metabolism - Oncorhynchus mykiss (rainbow trout)
KEGG pathway omy00640
Organism: Oncorhynchus mykiss (rainbow trout) (Eukaryotes > Animals > Fishes > other Teleostei)
The steps and any description are KEGG's general ones. This genome's genes are matched to them by orthology.
Class: Metabolism > Carbohydrate metabolism

[Propanoyl-CoA metabolism, propanoyl-CoA => succinyl-CoA (module M00741, complete in this genome)]
1. Propanoyl-CoA => (S)-Methylmalonyl-CoA. ATP + Propanoyl-CoA + HCO3- <=> ADP + Orthophosphate + (S)-Methylmalonyl-CoA (R01859, EC 6.4.1.3). Catalysed by propionyl-CoA carboxylase alpha subunit: pcca (110495360), 110496964; propionyl-CoA carboxylase beta subunit: 110495698, 110495699.
2. (S)-Methylmalonyl-CoA <=> (R)-Methylmalonyl-CoA. (R)-Methylmalonyl-CoA <=> (S)-Methylmalonyl-CoA (R02765, EC 5.1.99.1). Catalysed by methylmalonyl-CoA/ethylmalonyl-CoA epimerase: 110506431, mcee (110526316).
3. (R)-Methylmalonyl-CoA <=> Succinyl-CoA (R00833, EC 5.4.99.2). Catalysed by methylmalonyl-CoA mutase: mmut (110529882).

[Malonate semialdehyde pathway, propanoyl-CoA => acetyl-CoA (module M00013, partly present)]
1. Propanoyl-CoA <=> Propenoyl-CoA. Electron-transferring flavoprotein + Propanoyl-CoA <=> Reduced electron-transferring flavoprotein + Propenoyl-CoA (R04432, EC 1.3.8.1). Catalysed by butyryl-CoA dehydrogenase: 110509620, acads (110523407). Alternatively: Propanoyl-CoA + Oxygen <=> Propenoyl-CoA + Hydrogen peroxide (R12356, EC 1.3.3.6). Catalysed by acyl-CoA oxidase: 110485953, acox1 (110493673), acox3 (110500378).
2. Propenoyl-CoA <=> 3-Hydroxypropionyl-CoA. 3-Hydroxypropionyl-CoA <=> Propenoyl-CoA + H2O (R03045, EC 4.2.1.17). Catalysed by enoyl-CoA hydratase: echs1 (110525807); enoyl-CoA hydratase / 3-hydroxyacyl-CoA dehydrogenase / 3,2-trans-enoyl-CoA isomerase: ehhadh (110501984); enoyl-CoA hydratase / long-chain 3-hydroxyacyl-CoA dehydrogenase: hadhab (110497612), 110505842.
3. 3-Hydroxypropionyl-CoA => 3-Hydroxypropanoate. 3-Hydroxypropanoate + CoA <=> 3-Hydroxypropionyl-CoA + H2O (R03158, EC 3.1.2.4). Catalysed by 3-hydroxyisobutyryl-CoA hydrolase: hibch (110520011).
4. 3-Hydroxypropanoate <=> 3-Oxopropanoate. Reaction R01608. No gene is listed for this step.
5. 3-Oxopropanoate => Acetyl-CoA. 3-Oxopropanoate + CoA + NAD+ <=> Acetyl-CoA + CO2 + NADH + H+ (R00705, EC 1.2.1.18, 1.2.1.27). Catalysed by malonate-semialdehyde dehydrogenase (acetylating) / methylmalonate-semialdehyde dehydrogenase: 110522458, 110529862, 110497902. Alternatively: 3-Oxopropanoate + CoA + NADP+ <=> Acetyl-CoA + CO2 + NADPH + H+ (R00706, EC 1.2.1.18). Catalysed by malonate-semialdehyde dehydrogenase (acetylating) / methylmalonate-semialdehyde dehydrogenase: 110522458, 110529862, 110497902.

[Further reactions]
Propanoyl-CoA <=> Propionyladenylate. Propionyladenylate + CoA <=> AMP + Propanoyl-CoA (R00926, EC 6.2.1.1, 6.2.1.17). Catalysed by acetyl-CoA synthetase: 110509144, 110522633, acss2l (110530856), 110492305, 110532102, acss1 (110527513); propionyl-CoA synthetase: acss3 (110490468).
Propionyladenylate <=> Propanoate. ATP + Propanoate <=> Diphosphate + Propionyladenylate (R01354, EC 6.2.1.1, 6.2.1.17). Catalysed by acetyl-CoA synthetase: 110509144, 110522633, acss2l, 110492305, 110532102, acss1; propionyl-CoA synthetase: acss3.
Thiamin diphosphate + 2-Oxobutanoate => 2-(alpha-Hydroxypropyl)thiamine diphosphate. 2-Oxobutanoate + Thiamin diphosphate <=> 2-(alpha-Hydroxypropyl)thiamine diphosphate + CO2 (R10996, EC 1.2.4.4). Catalysed by 2-oxoisovalerate dehydrogenase E1 component subunit alpha: bckdha (110503282); 2-oxoisovalerate dehydrogenase E1 component subunit beta: 110489877, 110518871.
2-(alpha-Hydroxypropyl)thiamine diphosphate + Enzyme N6-(lipoyl)lysine <=> Enzyme N6-(S-propyldihydrolipoyl)lysine + Thiamin diphosphate (R10997, EC 1.2.4.4). Catalysed by 2-oxoisovalerate dehydrogenase E1 component subunit alpha: bckdha; 2-oxoisovalerate dehydrogenase E1 component subunit beta: 110489877, 110518871.
Enzyme N6-(S-propyldihydrolipoyl)lysine => Enzyme N6-(dihydrolipoyl)lysine + Propanoyl-CoA. Propanoyl-CoA + Enzyme N6-(dihydrolipoyl)lysine <=> CoA + Enzyme N6-(S-propyldihydrolipoyl)lysine (R10998, EC 2.3.1.168). Catalysed by 2-oxoisovalerate dehydrogenase E2 component (dihydrolipoyl transacylase): 100135807, 110489303.
Enzyme N6-(dihydrolipoyl)lysine => Enzyme N6-(lipoyl)lysine. Enzyme N6-(dihydrolipoyl)lysine + NAD+ <=> Enzyme N6-(lipoyl)lysine + NADH + H+ (R07618, EC 1.8.1.4). Catalysed by dihydrolipoyl dehydrogenase: 110521345, 110492846.
beta-Alanine <=> 3-Oxopropanoate. beta-Alanine + 2-Oxoglutarate <=> 3-Oxopropanoate + L-Glutamate (R00908, EC 2.6.1.19). Catalysed by 4-aminobutyrate aminotransferase / (S)-3-amino-2-methylpropionate transaminase: abat (110512779), 110485542, 110485544, abat (110538860).
Acetyl-CoA => Malonyl-CoA. ATP + Acetyl-CoA + HCO3- <=> ADP + Orthophosphate + Malonyl-CoA (R00742, EC 6.4.1.2). Catalysed by acetyl-CoA carboxylase / biotin carboxylase 2: acacb (110535755), 110525352; acetyl-CoA carboxylase / biotin carboxylase 1: acaca (110537238), 110533878.
Malonyl-CoA => Acetyl-CoA. Malonyl-CoA <=> Acetyl-CoA + CO2 (R00233, EC 4.1.1.9). Catalysed by malonyl-CoA decarboxylase: 110520029, 110494554.
(S)-Methylmalonyl-CoA => Propanoyl-CoA. (S)-Methylmalonyl-CoA <=> Propanoyl-CoA + CO2 (R00923, EC 4.1.1.-). Catalysed by ethylmalonyl-CoA/methylmalonyl-CoA decarboxylase: echdc1 (110510292).
(S)-Methylmalonate semialdehyde => Propanoyl-CoA. (S)-Methylmalonate semialdehyde + CoA + NAD+ <=> Propanoyl-CoA + CO2 + NADH + H+ (R00935, EC 1.2.1.27). Catalysed by malonate-semialdehyde dehydrogenase (acetylating) / methylmalonate-semialdehyde dehydrogenase: 110522458, 110529862, 110497902.
Succinate <=> Succinyl-CoA. GTP + Succinate + CoA <=> GDP + Orthophosphate + Succinyl-CoA (R00432, EC 6.2.1.4). Catalysed by succinyl-CoA synthetase alpha subunit: suclg1 (100301669), 110497514; succinyl-CoA synthetase beta subunit: 110501738, 110527962, suclg2 (110493247), 110520344.
2-Hydroxybutanoic acid <=> 2-Oxobutanoate. 2-Hydroxybutanoic acid + NAD+ <=> 2-Oxobutanoate + NADH + H+ (R01000, EC 1.1.1.27). Catalysed by L-lactate dehydrogenase: 110490189, ldha (110490604), ldhbb (110524881), 110525514, 110500186, 110500268.

[Compounds on the reference map, across all species]
Acetyl-CoA; Succinate; Thiamin diphosphate; Malonyl-CoA; Succinyl-CoA; beta-Alanine; Propanoyl-CoA; 2-Oxobutanoate; Glycerone phosphate; Propanoate; (S)-Lactate; 3-Oxopropanoate; (S)-Lactaldehyde; Propanal; Acrylic acid; Methylglyoxal; Propane-1,2-diol; (S)-Methylmalonyl-CoA; Propynoate; Lactoyl-CoA; Propenoyl-CoA; 3-Hydroxypropanoate; (R)-Methylmalonyl-CoA; Methylmalonate; 2-Methylcitrate; beta-Alanyl-CoA; Propanoyl phosphate; (Z)-But-2-ene-1,2,3-tricarboxylate; (2S,3R)-3-Hydroxybutane-1,2,3-tricarboxylate; Hydroxyacetone; 3-Hydroxypropionyl-CoA; Propane-1-ol; Propionyladenylate; 2-Hydroxybutanoic acid; 3-Oxopropionyl-CoA; (S)-Methylmalonate semialdehyde; Enzyme N6-(lipoyl)lysine; Enzyme N6-(dihydrolipoyl)lysine; 2-(alpha-Hydroxypropyl)thiamine diphosphate; Enzyme N6-(S-propyldihydrolipoyl)lysine; 2-Methyl-trans-aconitate

[Modules complete in this genome]
Propanoyl-CoA metabolism, propanoyl-CoA => succinyl-CoA (M00741)

[Related pathways]
Glycolysis / Gluconeogenesis; Citrate cycle (TCA cycle); Glycine, serine and threonine metabolism; Cysteine and methionine metabolism; Valine, leucine and isoleucine degradation; beta-Alanine metabolism; Pyruvate metabolism; Pantothenate and CoA biosynthesis
